Isoprenoid biosynthesis in Thioflavicoccus mobilis 8321

Genome GCF_000327045.1 (Gammaproteobacteria); 9 of 18 orthologous groups present.

- GpsA, Glycerol-3-phosphate dehydrogenase (COG0240; EC 1.1.1.94): THIMO_RS17455 (WP_015282455.1, 336 aa)
  (1) sn-glycerol 3-phosphate + NAD(+) = dihydroxyacetone phosphate + NADH + H(+). (2) sn-glycerol 3-phosphate + NADP(+) = dihydroxyacetone phosphate + NADPH + H(+)
- Idi, Isopentenyldiphosphate isomerase (COG1443; EC 5.3.3.2): THIMO_RS03525 (WP_015279721.1, 285 aa), THIMO_RS04225 (WP_015279867.1, 189 aa)
  isopentenyl diphosphate = dimethylallyl diphosphate
- Dxr, 1-deoxy-D-xylulose 5-phosphate reductoisomerase (COG0743; EC 1.1.1.267): THIMO_RS03475 (WP_015279711.1, 396 aa)
  2-C-methyl-D-erythritol 4-phosphate + NADP(+) = 1-deoxy-D-xylulose 5-phosphate + NADPH + H(+)
- IspA, Geranylgeranyl pyrophosphate synthase (COG0142; EC 2.5.1.10): THIMO_RS06285 (WP_015280252.1, 322 aa), THIMO_RS08515 (WP_015280695.1, 298 aa), THIMO_RS14310 (WP_015281829.1, 289 aa)
  isopentenyl diphosphate + (2E)-geranyl diphosphate = (2E,6E)-farnesyl diphosphate + diphosphate
- IspD, 2-C-methyl-D-erythritol 4-phosphate cytidylyltransferase (COG1211; EC 2.7.7.60): THIMO_RS06345 (WP_015280264.1, 236 aa)
  2-C-methyl-D-erythritol 4-phosphate + CTP + H(+) = 4-CDP-2-C-methyl-D-erythritol + diphosphate
- IspE, 4-diphosphocytidyl-2-C-methyl-D-erythritol 2-phosphate synthase (COG1947; EC 2.7.1.148): THIMO_RS14885 (WP_015281944.1, 284 aa)
  4-CDP-2-C-methyl-D-erythritol + ATP = 4-CDP-2-C-methyl-D-erythritol 2-phosphate + ADP + H(+)
- IspF, 2-C-methyl-D-erythritol 2,4-cyclodiphosphate synthase (COG0245; EC 4.6.1.12): THIMO_RS06350 (WP_015280265.1, 156 aa)
  4-CDP-2-C-methyl-D-erythritol 2-phosphate = 2-C-methyl-D-erythritol 2,4-cyclic diphosphate + CMP
- IspG, 4-hydroxy-3-methylbut-2-enyl diphosphate synthase IspG/GcpE (COG0821; EC 1.17.7.1;EC 1.17.7.3): THIMO_RS03520 (WP_015279720.1, 408 aa)
  (2E)-4-hydroxy-3-methylbut-2-enyl diphosphate + 2 oxidized [2Fe-2S]-[ferredoxin] + H2O = 2-C-methyl-D-erythritol 2,4-cyclic diphosphate + 2 reduced [2Fe-2S]-[ferredoxin] + H(+); (2E)-4-hydroxy-3-methylbut-2-enyl diphosphate + oxidized [flavodoxin] + H2O + 2 H(+) = 2-C-methyl-D-erythritol 2,4-cyclic diphosphate + reduced [flavodoxin]
- IspH, 4-Hydroxy-3-methylbut-2-enyl diphosphate reductase IspH (COG0761; EC 1.17.7.4): THIMO_RS11920 (WP_015281353.1, 317 aa)
  (1) isopentenyl diphosphate + 2 oxidized [2Fe-2S]-[ferredoxin] + H2O = (2E)-4-hydroxy-3-methylbut-2-enyl diphosphate + 2 reduced [2Fe-2S]-[ferredoxin] + 2 H(+). (2) dimethylallyl diphosphate + 2 oxidized [2Fe-2S]-[ferredoxin] + H2O = (2E)-4-hydroxy-3-methylbut-2-enyl diphosphate + 2 reduced [2Fe-2S]-[ferredoxin] + 2 H(+)
Not found in this genome: GlpA (COG0578), DAK1 (COG2376), GldA (COG0371), PksG (COG3425), HMG1 (COG1257), ERG12 (COG1577), ERG8 (COG3890), MVD1 (COG3407), LldD (COG1304)
